# orange1.1g024428m.g targets (part 1 of 3)

Organism: Citrus sinensis
Source: PlantRegMap
Method: promoter scan with the factor's binding motif, no further support

Genes with the motif in their promoter (4052):
orange1.1g000034m.g, orange1.1g000046m.g, orange1.1g000057m.g, orange1.1g000060m.g, orange1.1g000067m.g, orange1.1g000068m.g, orange1.1g000086m.g, orange1.1g000108m.g, orange1.1g000110m.g, orange1.1g000123m.g, orange1.1g000127m.g, orange1.1g000133m.g, orange1.1g000138m.g, orange1.1g000146m.g, orange1.1g000147m.g, orange1.1g000161m.g, orange1.1g000187m.g, orange1.1g000194m.g, orange1.1g000195m.g, orange1.1g000202m.g, orange1.1g000217m.g, orange1.1g000222m.g, orange1.1g000228m.g, orange1.1g000229m.g, orange1.1g000230m.g,
orange1.1g000232m.g, orange1.1g000248m.g, orange1.1g000258m.g, orange1.1g000259m.g, orange1.1g000278m.g, orange1.1g000290m.g, orange1.1g000296m.g, orange1.1g000298m.g, orange1.1g000306m.g, orange1.1g000329m.g, orange1.1g000338m.g, orange1.1g000340m.g, orange1.1g000343m.g, orange1.1g000350m.g, orange1.1g000376m.g, orange1.1g000380m.g, orange1.1g000392m.g, orange1.1g000395m.g, orange1.1g000412m.g, orange1.1g000414m.g, orange1.1g000416m.g, orange1.1g000421m.g, orange1.1g000426m.g, orange1.1g000428m.g, orange1.1g000432m.g,
orange1.1g000442m.g, orange1.1g000459m.g, orange1.1g000464m.g, orange1.1g000482m.g, orange1.1g000487m.g, orange1.1g000495m.g, orange1.1g000506m.g, orange1.1g000507m.g, orange1.1g000509m.g, orange1.1g000516m.g, orange1.1g000529m.g, orange1.1g000533m.g, orange1.1g000537m.g, orange1.1g000555m.g, orange1.1g000558m.g, orange1.1g000562m.g, orange1.1g000589m.g, orange1.1g000621m.g, orange1.1g000624m.g, orange1.1g000629m.g, orange1.1g000632m.g, orange1.1g000635m.g, orange1.1g000647m.g, orange1.1g000651m.g, orange1.1g000659m.g,
orange1.1g000681m.g, orange1.1g000687m.g, orange1.1g000694m.g, orange1.1g000706m.g, orange1.1g000713m.g, orange1.1g000715m.g, orange1.1g000734m.g, orange1.1g000739m.g, orange1.1g000742m.g, orange1.1g000748m.g, orange1.1g000755m.g, orange1.1g000762m.g, orange1.1g000769m.g, orange1.1g000778m.g, orange1.1g000782m.g, orange1.1g000806m.g, orange1.1g000815m.g, orange1.1g000830m.g, orange1.1g000840m.g, orange1.1g000848m.g, orange1.1g000858m.g, orange1.1g000866m.g, orange1.1g000868m.g, orange1.1g000878m.g, orange1.1g000881m.g,
orange1.1g000889m.g, orange1.1g000901m.g, orange1.1g000912m.g, orange1.1g000918m.g, orange1.1g000951m.g, orange1.1g000969m.g, orange1.1g000973m.g, orange1.1g000986m.g, orange1.1g001001m.g, orange1.1g001013m.g, orange1.1g001053m.g, orange1.1g001054m.g, orange1.1g001056m.g, orange1.1g001057m.g, orange1.1g001061m.g, orange1.1g001067m.g, orange1.1g001070m.g, orange1.1g001104m.g, orange1.1g001118m.g, orange1.1g001123m.g, orange1.1g001126m.g, orange1.1g001159m.g, orange1.1g001163m.g, orange1.1g001171m.g, orange1.1g001174m.g,
orange1.1g001175m.g, orange1.1g001177m.g, orange1.1g001190m.g, orange1.1g001207m.g, orange1.1g001229m.g, orange1.1g001236m.g, orange1.1g001238m.g, orange1.1g001242m.g, orange1.1g001274m.g, orange1.1g001276m.g, orange1.1g001284m.g, orange1.1g001289m.g, orange1.1g001290m.g, orange1.1g001297m.g, orange1.1g001301m.g, orange1.1g001317m.g, orange1.1g001327m.g, orange1.1g001349m.g, orange1.1g001383m.g, orange1.1g001387m.g, orange1.1g001432m.g, orange1.1g001531m.g, orange1.1g001537m.g, orange1.1g001541m.g, orange1.1g001555m.g,
orange1.1g001557m.g, orange1.1g001559m.g, orange1.1g001572m.g, orange1.1g001574m.g, orange1.1g001578m.g, orange1.1g001583m.g, orange1.1g001617m.g, orange1.1g001620m.g, orange1.1g001632m.g, orange1.1g001634m.g, orange1.1g001638m.g, orange1.1g001640m.g, orange1.1g001641m.g, orange1.1g001649m.g, orange1.1g001651m.g, orange1.1g001663m.g, orange1.1g001706m.g, orange1.1g001707m.g, orange1.1g001729m.g, orange1.1g001767m.g, orange1.1g001795m.g, orange1.1g001807m.g, orange1.1g001814m.g, orange1.1g001820m.g, orange1.1g001822m.g,
orange1.1g001833m.g, orange1.1g001835m.g, orange1.1g001845m.g, orange1.1g001846m.g, orange1.1g001858m.g, orange1.1g001859m.g, orange1.1g001860m.g, orange1.1g001882m.g, orange1.1g001895m.g, orange1.1g001917m.g, orange1.1g001969m.g, orange1.1g001970m.g, orange1.1g001975m.g, orange1.1g001984m.g, orange1.1g002002m.g, orange1.1g002019m.g, orange1.1g002026m.g, orange1.1g002031m.g, orange1.1g002048m.g, orange1.1g002054m.g, orange1.1g002063m.g, orange1.1g002068m.g, orange1.1g002079m.g, orange1.1g002089m.g, orange1.1g002094m.g,
orange1.1g002128m.g, orange1.1g002144m.g, orange1.1g002187m.g, orange1.1g002202m.g, orange1.1g002204m.g, orange1.1g002213m.g, orange1.1g002238m.g, orange1.1g002260m.g, orange1.1g002273m.g, orange1.1g002278m.g, orange1.1g002282m.g, orange1.1g002290m.g, orange1.1g002304m.g, orange1.1g002321m.g, orange1.1g002349m.g, orange1.1g002355m.g, orange1.1g002362m.g, orange1.1g002378m.g, orange1.1g002380m.g, orange1.1g002382m.g, orange1.1g002393m.g, orange1.1g002400m.g, orange1.1g002407m.g, orange1.1g002408m.g, orange1.1g002459m.g,
orange1.1g002462m.g, orange1.1g002466m.g, orange1.1g002476m.g, orange1.1g002483m.g, orange1.1g002487m.g, orange1.1g002488m.g, orange1.1g002496m.g, orange1.1g002497m.g, orange1.1g002512m.g, orange1.1g002516m.g, orange1.1g002522m.g, orange1.1g002525m.g, orange1.1g002533m.g, orange1.1g002549m.g, orange1.1g002596m.g, orange1.1g002608m.g, orange1.1g002621m.g, orange1.1g002640m.g, orange1.1g002649m.g, orange1.1g002670m.g, orange1.1g002676m.g, orange1.1g002681m.g, orange1.1g002690m.g, orange1.1g002712m.g, orange1.1g002731m.g,
orange1.1g002757m.g, orange1.1g002758m.g, orange1.1g002763m.g, orange1.1g002770m.g, orange1.1g002772m.g, orange1.1g002776m.g, orange1.1g002781m.g, orange1.1g002795m.g, orange1.1g002807m.g, orange1.1g002814m.g, orange1.1g002819m.g, orange1.1g002846m.g, orange1.1g002867m.g, orange1.1g002868m.g, orange1.1g002869m.g, orange1.1g002871m.g, orange1.1g002877m.g, orange1.1g002882m.g, orange1.1g002895m.g, orange1.1g002900m.g, orange1.1g002901m.g, orange1.1g002907m.g, orange1.1g002915m.g, orange1.1g002918m.g, orange1.1g002926m.g,
orange1.1g002941m.g, orange1.1g002960m.g, orange1.1g002964m.g, orange1.1g002999m.g, orange1.1g003005m.g, orange1.1g003023m.g, orange1.1g003038m.g, orange1.1g003041m.g, orange1.1g003056m.g, orange1.1g003069m.g, orange1.1g003071m.g, orange1.1g003082m.g, orange1.1g003088m.g, orange1.1g003120m.g, orange1.1g003139m.g, orange1.1g003141m.g, orange1.1g003190m.g, orange1.1g003203m.g, orange1.1g003209m.g, orange1.1g003224m.g, orange1.1g003241m.g, orange1.1g003243m.g, orange1.1g003246m.g, orange1.1g003250m.g, orange1.1g003266m.g,
orange1.1g003295m.g, orange1.1g003309m.g, orange1.1g003321m.g, orange1.1g003341m.g, orange1.1g003354m.g, orange1.1g003366m.g, orange1.1g003396m.g, orange1.1g003411m.g, orange1.1g003415m.g, orange1.1g003416m.g, orange1.1g003417m.g, orange1.1g003492m.g, orange1.1g003495m.g, orange1.1g003504m.g, orange1.1g003517m.g, orange1.1g003548m.g, orange1.1g003571m.g, orange1.1g003575m.g, orange1.1g003600m.g, orange1.1g003606m.g, orange1.1g003612m.g, orange1.1g003648m.g, orange1.1g003664m.g, orange1.1g003717m.g, orange1.1g003719m.g,
orange1.1g003751m.g, orange1.1g003766m.g, orange1.1g003819m.g, orange1.1g003836m.g, orange1.1g003847m.g, orange1.1g003853m.g, orange1.1g003857m.g, orange1.1g003878m.g, orange1.1g003896m.g, orange1.1g003913m.g, orange1.1g003919m.g, orange1.1g003924m.g, orange1.1g003927m.g, orange1.1g003928m.g, orange1.1g003955m.g, orange1.1g003959m.g, orange1.1g003968m.g, orange1.1g003992m.g, orange1.1g004048m.g, orange1.1g004065m.g, orange1.1g004106m.g, orange1.1g004107m.g, orange1.1g004109m.g, orange1.1g004114m.g, orange1.1g004120m.g,
orange1.1g004145m.g, orange1.1g004146m.g, orange1.1g004183m.g, orange1.1g004188m.g, orange1.1g004190m.g, orange1.1g004200m.g, orange1.1g004205m.g, orange1.1g004240m.g, orange1.1g004252m.g, orange1.1g004262m.g, orange1.1g004271m.g, orange1.1g004279m.g, orange1.1g004285m.g, orange1.1g004294m.g, orange1.1g004312m.g, orange1.1g004340m.g, orange1.1g004377m.g, orange1.1g004403m.g, orange1.1g004418m.g, orange1.1g004420m.g, orange1.1g004435m.g, orange1.1g004471m.g, orange1.1g004484m.g, orange1.1g004488m.g, orange1.1g004504m.g,
orange1.1g004509m.g, orange1.1g004535m.g, orange1.1g004550m.g, orange1.1g004553m.g, orange1.1g004564m.g, orange1.1g004567m.g, orange1.1g004595m.g, orange1.1g004600m.g, orange1.1g004613m.g, orange1.1g004628m.g, orange1.1g004645m.g, orange1.1g004663m.g, orange1.1g004684m.g, orange1.1g004736m.g, orange1.1g004762m.g, orange1.1g004784m.g, orange1.1g004790m.g, orange1.1g004791m.g, orange1.1g004792m.g, orange1.1g004795m.g, orange1.1g004805m.g, orange1.1g004813m.g, orange1.1g004824m.g, orange1.1g004849m.g, orange1.1g004853m.g,
orange1.1g004856m.g, orange1.1g004862m.g, orange1.1g004881m.g, orange1.1g004893m.g, orange1.1g004959m.g, orange1.1g004963m.g, orange1.1g004974m.g, orange1.1g004992m.g, orange1.1g004993m.g, orange1.1g005036m.g, orange1.1g005053m.g, orange1.1g005066m.g, orange1.1g005072m.g, orange1.1g005084m.g, orange1.1g005092m.g, orange1.1g005096m.g, orange1.1g005102m.g, orange1.1g005108m.g, orange1.1g005122m.g, orange1.1g005131m.g, orange1.1g005136m.g, orange1.1g005183m.g, orange1.1g005190m.g, orange1.1g005199m.g, orange1.1g005221m.g,
orange1.1g005226m.g, orange1.1g005235m.g, orange1.1g005237m.g, orange1.1g005243m.g, orange1.1g005272m.g, orange1.1g005273m.g, orange1.1g005274m.g, orange1.1g005291m.g, orange1.1g005313m.g, orange1.1g005325m.g, orange1.1g005326m.g, orange1.1g005334m.g, orange1.1g005352m.g, orange1.1g005363m.g, orange1.1g005368m.g, orange1.1g005374m.g, orange1.1g005406m.g, orange1.1g005408m.g, orange1.1g005460m.g, orange1.1g005470m.g, orange1.1g005474m.g, orange1.1g005499m.g, orange1.1g005525m.g, orange1.1g005544m.g, orange1.1g005571m.g,
orange1.1g005583m.g, orange1.1g005589m.g, orange1.1g005610m.g, orange1.1g005621m.g, orange1.1g005651m.g, orange1.1g005652m.g, orange1.1g005654m.g, orange1.1g005662m.g, orange1.1g005672m.g, orange1.1g005678m.g, orange1.1g005683m.g, orange1.1g005693m.g, orange1.1g005712m.g, orange1.1g005713m.g, orange1.1g005730m.g, orange1.1g005735m.g, orange1.1g005737m.g, orange1.1g005739m.g, orange1.1g005747m.g, orange1.1g005753m.g, orange1.1g005756m.g, orange1.1g005767m.g, orange1.1g005785m.g, orange1.1g005793m.g, orange1.1g005807m.g,
orange1.1g005815m.g, orange1.1g005851m.g, orange1.1g005854m.g, orange1.1g005856m.g, orange1.1g005862m.g, orange1.1g005880m.g, orange1.1g005884m.g, orange1.1g005908m.g, orange1.1g005922m.g, orange1.1g005927m.g, orange1.1g005928m.g, orange1.1g005934m.g, orange1.1g005936m.g, orange1.1g005944m.g, orange1.1g005977m.g, orange1.1g005982m.g, orange1.1g005989m.g, orange1.1g005999m.g, orange1.1g006016m.g, orange1.1g006045m.g, orange1.1g006083m.g, orange1.1g006091m.g, orange1.1g006099m.g, orange1.1g006103m.g, orange1.1g006152m.g,
orange1.1g006181m.g, orange1.1g006189m.g, orange1.1g006199m.g, orange1.1g006207m.g, orange1.1g006234m.g, orange1.1g006255m.g, orange1.1g006262m.g, orange1.1g006290m.g, orange1.1g006294m.g, orange1.1g006301m.g, orange1.1g006322m.g, orange1.1g006333m.g, orange1.1g006376m.g, orange1.1g006405m.g, orange1.1g006426m.g, orange1.1g006454m.g, orange1.1g006466m.g, orange1.1g006475m.g, orange1.1g006477m.g, orange1.1g006491m.g, orange1.1g006508m.g, orange1.1g006523m.g, orange1.1g006525m.g, orange1.1g006540m.g, orange1.1g006541m.g,
orange1.1g006550m.g, orange1.1g006554m.g, orange1.1g006579m.g, orange1.1g006592m.g, orange1.1g006614m.g, orange1.1g006615m.g, orange1.1g006621m.g, orange1.1g006641m.g, orange1.1g006642m.g, orange1.1g006643m.g, orange1.1g006645m.g, orange1.1g006648m.g, orange1.1g006664m.g, orange1.1g006669m.g, orange1.1g006678m.g, orange1.1g006700m.g, orange1.1g006702m.g, orange1.1g006707m.g, orange1.1g006724m.g, orange1.1g006739m.g, orange1.1g006741m.g, orange1.1g006744m.g, orange1.1g006745m.g, orange1.1g006752m.g, orange1.1g006760m.g,
orange1.1g006765m.g, orange1.1g006770m.g, orange1.1g006793m.g, orange1.1g006798m.g, orange1.1g006808m.g, orange1.1g006819m.g, orange1.1g006828m.g, orange1.1g006835m.g, orange1.1g006846m.g, orange1.1g006862m.g, orange1.1g006896m.g, orange1.1g006905m.g, orange1.1g006908m.g, orange1.1g006962m.g, orange1.1g006969m.g, orange1.1g006972m.g, orange1.1g006983m.g, orange1.1g006986m.g, orange1.1g006994m.g, orange1.1g007020m.g, orange1.1g007050m.g, orange1.1g007054m.g, orange1.1g007058m.g, orange1.1g007061m.g, orange1.1g007071m.g,
orange1.1g007084m.g, orange1.1g007095m.g, orange1.1g007099m.g, orange1.1g007112m.g, orange1.1g007116m.g, orange1.1g007124m.g, orange1.1g007132m.g, orange1.1g007134m.g, orange1.1g007137m.g, orange1.1g007142m.g, orange1.1g007148m.g, orange1.1g007151m.g, orange1.1g007158m.g, orange1.1g007159m.g, orange1.1g007182m.g, orange1.1g007201m.g, orange1.1g007242m.g, orange1.1g007260m.g, orange1.1g007263m.g, orange1.1g007268m.g, orange1.1g007271m.g, orange1.1g007273m.g, orange1.1g007283m.g, orange1.1g007291m.g, orange1.1g007293m.g,
orange1.1g007296m.g, orange1.1g007313m.g, orange1.1g007317m.g, orange1.1g007379m.g, orange1.1g007401m.g, orange1.1g007404m.g, orange1.1g007411m.g, orange1.1g007420m.g, orange1.1g007433m.g, orange1.1g007452m.g, orange1.1g007458m.g, orange1.1g007469m.g, orange1.1g007498m.g, orange1.1g007518m.g, orange1.1g007540m.g, orange1.1g007566m.g, orange1.1g007573m.g, orange1.1g007579m.g, orange1.1g007586m.g, orange1.1g007600m.g, orange1.1g007628m.g, orange1.1g007640m.g, orange1.1g007645m.g, orange1.1g007667m.g, orange1.1g007668m.g,
orange1.1g007680m.g, orange1.1g007696m.g, orange1.1g007735m.g, orange1.1g007736m.g, orange1.1g007743m.g, orange1.1g007758m.g, orange1.1g007760m.g, orange1.1g007773m.g, orange1.1g007776m.g, orange1.1g007785m.g, orange1.1g007792m.g, orange1.1g007803m.g, orange1.1g007812m.g, orange1.1g007826m.g, orange1.1g007843m.g, orange1.1g007849m.g, orange1.1g007862m.g, orange1.1g007864m.g, orange1.1g007869m.g, orange1.1g007881m.g, orange1.1g007898m.g, orange1.1g007912m.g, orange1.1g007923m.g, orange1.1g007930m.g, orange1.1g007938m.g,
orange1.1g007942m.g, orange1.1g007956m.g, orange1.1g007960m.g, orange1.1g007975m.g, orange1.1g008000m.g, orange1.1g008017m.g, orange1.1g008033m.g, orange1.1g008037m.g, orange1.1g008039m.g, orange1.1g008047m.g, orange1.1g008048m.g, orange1.1g008060m.g, orange1.1g008078m.g, orange1.1g008110m.g, orange1.1g008112m.g, orange1.1g008122m.g, orange1.1g008127m.g, orange1.1g008129m.g, orange1.1g008131m.g, orange1.1g008155m.g, orange1.1g008165m.g, orange1.1g008177m.g, orange1.1g008192m.g, orange1.1g008198m.g, orange1.1g008223m.g,
orange1.1g008225m.g, orange1.1g008255m.g, orange1.1g008264m.g, orange1.1g008293m.g, orange1.1g008301m.g, orange1.1g008309m.g, orange1.1g008377m.g, orange1.1g008389m.g, orange1.1g008404m.g, orange1.1g008408m.g, orange1.1g008431m.g, orange1.1g008432m.g, orange1.1g008447m.g, orange1.1g008463m.g, orange1.1g008468m.g, orange1.1g008469m.g, orange1.1g008471m.g, orange1.1g008485m.g, orange1.1g008500m.g, orange1.1g008506m.g, orange1.1g008521m.g, orange1.1g008535m.g, orange1.1g008539m.g, orange1.1g008550m.g, orange1.1g008555m.g,
orange1.1g008567m.g, orange1.1g008574m.g, orange1.1g008580m.g, orange1.1g008585m.g, orange1.1g008595m.g, orange1.1g008602m.g, orange1.1g008622m.g, orange1.1g008632m.g, orange1.1g008637m.g, orange1.1g008641m.g, orange1.1g008649m.g, orange1.1g008668m.g, orange1.1g008677m.g, orange1.1g008680m.g, orange1.1g008706m.g, orange1.1g008715m.g, orange1.1g008728m.g, orange1.1g008749m.g, orange1.1g008783m.g, orange1.1g008791m.g, orange1.1g008798m.g, orange1.1g008799m.g, orange1.1g008805m.g, orange1.1g008807m.g, orange1.1g008814m.g,
orange1.1g008827m.g, orange1.1g008840m.g, orange1.1g008879m.g, orange1.1g008882m.g, orange1.1g008901m.g, orange1.1g008916m.g, orange1.1g008933m.g, orange1.1g008939m.g, orange1.1g008967m.g, orange1.1g008981m.g, orange1.1g008989m.g, orange1.1g008992m.g, orange1.1g009014m.g, orange1.1g009035m.g, orange1.1g009050m.g, orange1.1g009056m.g, orange1.1g009080m.g, orange1.1g009123m.g, orange1.1g009130m.g, orange1.1g009144m.g, orange1.1g009162m.g, orange1.1g009165m.g, orange1.1g009168m.g, orange1.1g009174m.g, orange1.1g009175m.g,
orange1.1g009184m.g, orange1.1g009191m.g, orange1.1g009233m.g, orange1.1g009235m.g, orange1.1g009239m.g, orange1.1g009243m.g, orange1.1g009251m.g, orange1.1g009253m.g, orange1.1g009278m.g, orange1.1g009299m.g, orange1.1g009301m.g, orange1.1g009330m.g, orange1.1g009342m.g, orange1.1g009348m.g, orange1.1g009349m.g, orange1.1g009350m.g, orange1.1g009356m.g, orange1.1g009360m.g, orange1.1g009362m.g, orange1.1g009366m.g, orange1.1g009376m.g, orange1.1g009383m.g, orange1.1g009387m.g, orange1.1g009412m.g, orange1.1g009420m.g,
orange1.1g009425m.g, orange1.1g009458m.g, orange1.1g009485m.g, orange1.1g009513m.g, orange1.1g009555m.g, orange1.1g009574m.g, orange1.1g009576m.g, orange1.1g009582m.g, orange1.1g009588m.g, orange1.1g009612m.g, orange1.1g009613m.g, orange1.1g009647m.g, orange1.1g009650m.g, orange1.1g009653m.g, orange1.1g009668m.g, orange1.1g009670m.g, orange1.1g009679m.g, orange1.1g009688m.g, orange1.1g009702m.g, orange1.1g009718m.g, orange1.1g009727m.g, orange1.1g009748m.g, orange1.1g009750m.g, orange1.1g009755m.g, orange1.1g009759m.g,
orange1.1g009763m.g, orange1.1g009772m.g, orange1.1g009774m.g, orange1.1g009775m.g, orange1.1g009785m.g, orange1.1g009837m.g, orange1.1g009847m.g, orange1.1g009850m.g, orange1.1g009857m.g, orange1.1g009885m.g, orange1.1g009913m.g, orange1.1g009938m.g, orange1.1g009940m.g, orange1.1g009943m.g, orange1.1g009956m.g, orange1.1g009971m.g, orange1.1g009986m.g, orange1.1g009992m.g, orange1.1g009995m.g, orange1.1g009998m.g, orange1.1g010001m.g, orange1.1g010034m.g, orange1.1g010039m.g, orange1.1g010048m.g, orange1.1g010058m.g,
orange1.1g010062m.g, orange1.1g010076m.g, orange1.1g010083m.g, orange1.1g010086m.g, orange1.1g010101m.g, orange1.1g010127m.g, orange1.1g010142m.g, orange1.1g010179m.g, orange1.1g010182m.g, orange1.1g010190m.g, orange1.1g010192m.g, orange1.1g010193m.g, orange1.1g010200m.g, orange1.1g010206m.g, orange1.1g010257m.g, orange1.1g010273m.g, orange1.1g010289m.g, orange1.1g010316m.g, orange1.1g010325m.g, orange1.1g010343m.g, orange1.1g010349m.g, orange1.1g010382m.g, orange1.1g010403m.g, orange1.1g010432m.g, orange1.1g010454m.g,
orange1.1g010458m.g, orange1.1g010472m.g, orange1.1g010483m.g, orange1.1g010500m.g, orange1.1g010519m.g, orange1.1g010521m.g, orange1.1g010538m.g, orange1.1g010581m.g, orange1.1g010586m.g, orange1.1g010589m.g, orange1.1g010590m.g, orange1.1g010592m.g, orange1.1g010594m.g, orange1.1g010603m.g, orange1.1g010607m.g, orange1.1g010614m.g, orange1.1g010625m.g, orange1.1g010627m.g, orange1.1g010639m.g, orange1.1g010670m.g, orange1.1g010674m.g, orange1.1g010687m.g, orange1.1g010705m.g, orange1.1g010740m.g, orange1.1g010751m.g,
orange1.1g010771m.g, orange1.1g010783m.g, orange1.1g010798m.g, orange1.1g010802m.g, orange1.1g010804m.g, orange1.1g010833m.g, orange1.1g010855m.g, orange1.1g010906m.g, orange1.1g010923m.g, orange1.1g010931m.g, orange1.1g010944m.g, orange1.1g010957m.g, orange1.1g010997m.g, orange1.1g011012m.g, orange1.1g011041m.g, orange1.1g011045m.g, orange1.1g011048m.g, orange1.1g011050m.g, orange1.1g011054m.g, orange1.1g011068m.g, orange1.1g011096m.g, orange1.1g011102m.g, orange1.1g011106m.g, orange1.1g011107m.g, orange1.1g011110m.g,
orange1.1g011112m.g, orange1.1g011146m.g, orange1.1g011180m.g, orange1.1g011200m.g, orange1.1g011204m.g, orange1.1g011218m.g, orange1.1g011220m.g, orange1.1g011230m.g, orange1.1g011245m.g, orange1.1g011254m.g, orange1.1g011288m.g, orange1.1g011296m.g, orange1.1g011319m.g, orange1.1g011325m.g, orange1.1g011329m.g, orange1.1g011333m.g, orange1.1g011340m.g, orange1.1g011352m.g, orange1.1g011359m.g, orange1.1g011362m.g, orange1.1g011370m.g, orange1.1g011371m.g, orange1.1g011388m.g, orange1.1g011390m.g, orange1.1g011393m.g,
orange1.1g011407m.g, orange1.1g011418m.g, orange1.1g011424m.g, orange1.1g011425m.g, orange1.1g011426m.g, orange1.1g011430m.g, orange1.1g011434m.g, orange1.1g011447m.g, orange1.1g011452m.g, orange1.1g011457m.g, orange1.1g011483m.g, orange1.1g011498m.g, orange1.1g011514m.g, orange1.1g011522m.g, orange1.1g011528m.g, orange1.1g011532m.g, orange1.1g011564m.g, orange1.1g011565m.g, orange1.1g011572m.g, orange1.1g011581m.g, orange1.1g011598m.g, orange1.1g011616m.g, orange1.1g011622m.g, orange1.1g011626m.g, orange1.1g011636m.g,
orange1.1g011654m.g, orange1.1g011658m.g, orange1.1g011684m.g, orange1.1g011685m.g, orange1.1g011716m.g, orange1.1g011737m.g, orange1.1g011749m.g, orange1.1g011752m.g, orange1.1g011758m.g, orange1.1g011767m.g, orange1.1g011770m.g, orange1.1g011776m.g, orange1.1g011807m.g, orange1.1g011811m.g, orange1.1g011818m.g, orange1.1g011819m.g, orange1.1g011820m.g, orange1.1g011823m.g, orange1.1g011868m.g, orange1.1g011889m.g, orange1.1g011905m.g, orange1.1g011938m.g, orange1.1g011939m.g, orange1.1g011970m.g, orange1.1g011986m.g,
orange1.1g011991m.g, orange1.1g012068m.g, orange1.1g012070m.g, orange1.1g012077m.g, orange1.1g012103m.g, orange1.1g012118m.g, orange1.1g012129m.g, orange1.1g012154m.g, orange1.1g012156m.g, orange1.1g012180m.g, orange1.1g012183m.g, orange1.1g012188m.g, orange1.1g012192m.g, orange1.1g012209m.g, orange1.1g012213m.g, orange1.1g012223m.g, orange1.1g012227m.g, orange1.1g012251m.g, orange1.1g012253m.g, orange1.1g012262m.g, orange1.1g012289m.g, orange1.1g012292m.g, orange1.1g012298m.g, orange1.1g012308m.g, orange1.1g012334m.g,
orange1.1g012347m.g, orange1.1g012370m.g, orange1.1g012376m.g, orange1.1g012378m.g, orange1.1g012387m.g, orange1.1g012430m.g, orange1.1g012432m.g, orange1.1g012438m.g, orange1.1g012459m.g, orange1.1g012489m.g, orange1.1g012492m.g, orange1.1g012511m.g, orange1.1g012517m.g, orange1.1g012540m.g, orange1.1g012558m.g, orange1.1g012581m.g, orange1.1g012605m.g, orange1.1g012641m.g, orange1.1g012645m.g, orange1.1g012663m.g, orange1.1g012686m.g, orange1.1g012716m.g, orange1.1g012725m.g, orange1.1g012730m.g, orange1.1g012739m.g,
orange1.1g012745m.g, orange1.1g012755m.g, orange1.1g012765m.g, orange1.1g012778m.g, orange1.1g012781m.g, orange1.1g012785m.g, orange1.1g012788m.g, orange1.1g012793m.g, orange1.1g012806m.g, orange1.1g012860m.g, orange1.1g012904m.g, orange1.1g012912m.g, orange1.1g012938m.g, orange1.1g012949m.g, orange1.1g012967m.g, orange1.1g012969m.g, orange1.1g012982m.g, orange1.1g012984m.g, orange1.1g013002m.g, orange1.1g013005m.g, orange1.1g013027m.g, orange1.1g013037m.g, orange1.1g013038m.g, orange1.1g013045m.g, orange1.1g013063m.g,
orange1.1g013101m.g, orange1.1g013113m.g, orange1.1g013125m.g, orange1.1g013131m.g, orange1.1g013135m.g, orange1.1g013153m.g, orange1.1g013166m.g, orange1.1g013178m.g, orange1.1g013191m.g, orange1.1g013202m.g, orange1.1g013209m.g, orange1.1g013227m.g, orange1.1g013239m.g, orange1.1g013245m.g, orange1.1g013249m.g, orange1.1g013259m.g, orange1.1g013291m.g, orange1.1g013305m.g, orange1.1g013318m.g, orange1.1g013389m.g, orange1.1g013391m.g, orange1.1g013411m.g, orange1.1g013416m.g, orange1.1g013443m.g, orange1.1g013455m.g,
orange1.1g013463m.g, orange1.1g013464m.g, orange1.1g013470m.g, orange1.1g013484m.g, orange1.1g013519m.g, orange1.1g013521m.g, orange1.1g013522m.g, orange1.1g013528m.g, orange1.1g013534m.g, orange1.1g013552m.g, orange1.1g013557m.g, orange1.1g013565m.g, orange1.1g013567m.g, orange1.1g013577m.g, orange1.1g013592m.g, orange1.1g013595m.g, orange1.1g013598m.g, orange1.1g013613m.g, orange1.1g013629m.g, orange1.1g013648m.g, orange1.1g013684m.g, orange1.1g013697m.g, orange1.1g013721m.g, orange1.1g013724m.g, orange1.1g013752m.g,
orange1.1g013757m.g, orange1.1g013784m.g, orange1.1g013790m.g, orange1.1g013795m.g, orange1.1g013797m.g, orange1.1g013798m.g, orange1.1g013807m.g, orange1.1g013863m.g, orange1.1g013903m.g, orange1.1g013928m.g, orange1.1g013940m.g, orange1.1g013959m.g, orange1.1g014004m.g, orange1.1g014036m.g, orange1.1g014056m.g, orange1.1g014089m.g, orange1.1g014094m.g, orange1.1g014103m.g, orange1.1g014118m.g, orange1.1g014135m.g, orange1.1g014147m.g, orange1.1g014154m.g, orange1.1g014180m.g, orange1.1g014184m.g, orange1.1g014189m.g,
orange1.1g014194m.g, orange1.1g014202m.g, orange1.1g014204m.g, orange1.1g014218m.g, orange1.1g014247m.g, orange1.1g014281m.g, orange1.1g014300m.g, orange1.1g014318m.g, orange1.1g014324m.g, orange1.1g014334m.g, orange1.1g014344m.g, orange1.1g014348m.g, orange1.1g014353m.g, orange1.1g014371m.g, orange1.1g014374m.g, orange1.1g014412m.g, orange1.1g014421m.g, orange1.1g014423m.g, orange1.1g014424m.g, orange1.1g014453m.g, orange1.1g014477m.g, orange1.1g014478m.g, orange1.1g014482m.g, orange1.1g014496m.g, orange1.1g014505m.g,
orange1.1g014513m.g, orange1.1g014514m.g, orange1.1g014516m.g, orange1.1g014548m.g, orange1.1g014563m.g, orange1.1g014584m.g, orange1.1g014595m.g, orange1.1g014607m.g, orange1.1g014650m.g, orange1.1g014660m.g, orange1.1g014676m.g, orange1.1g014696m.g, orange1.1g014721m.g, orange1.1g014728m.g, orange1.1g014750m.g, orange1.1g014759m.g, orange1.1g014795m.g, orange1.1g014829m.g, orange1.1g014839m.g, orange1.1g014846m.g, orange1.1g014858m.g, orange1.1g014869m.g, orange1.1g014882m.g, orange1.1g014897m.g, orange1.1g014908m.g,
orange1.1g014942m.g, orange1.1g014956m.g, orange1.1g014983m.g, orange1.1g015015m.g, orange1.1g015027m.g, orange1.1g015109m.g, orange1.1g015113m.g, orange1.1g015115m.g, orange1.1g015135m.g, orange1.1g015148m.g, orange1.1g015158m.g, orange1.1g015164m.g, orange1.1g015170m.g, orange1.1g015179m.g, orange1.1g015269m.g, orange1.1g015294m.g, orange1.1g015317m.g, orange1.1g015333m.g, orange1.1g015342m.g, orange1.1g015356m.g, orange1.1g015359m.g, orange1.1g015370m.g, orange1.1g015391m.g, orange1.1g015393m.g, orange1.1g015397m.g,
orange1.1g015403m.g, orange1.1g015407m.g, orange1.1g015416m.g, orange1.1g015427m.g, orange1.1g015434m.g, orange1.1g015439m.g, orange1.1g015440m.g, orange1.1g015442m.g, orange1.1g015456m.g, orange1.1g015459m.g, orange1.1g015465m.g, orange1.1g015468m.g, orange1.1g015473m.g, orange1.1g015477m.g, orange1.1g015484m.g, orange1.1g015490m.g, orange1.1g015492m.g, orange1.1g015500m.g, orange1.1g015503m.g, orange1.1g015512m.g, orange1.1g015522m.g, orange1.1g015540m.g, orange1.1g015559m.g, orange1.1g015560m.g, orange1.1g015567m.g,
orange1.1g015579m.g, orange1.1g015593m.g, orange1.1g015594m.g, orange1.1g015616m.g, orange1.1g015632m.g, orange1.1g015673m.g, orange1.1g015693m.g, orange1.1g015695m.g, orange1.1g015702m.g, orange1.1g015708m.g, orange1.1g015735m.g, orange1.1g015736m.g, orange1.1g015743m.g, orange1.1g015754m.g, orange1.1g015755m.g, orange1.1g015807m.g, orange1.1g015817m.g, orange1.1g015820m.g, orange1.1g015822m.g, orange1.1g015829m.g, orange1.1g015838m.g, orange1.1g015853m.g, orange1.1g015872m.g, orange1.1g015907m.g, orange1.1g015913m.g,
orange1.1g015972m.g, orange1.1g015980m.g, orange1.1g015981m.g, orange1.1g015987m.g, orange1.1g015988m.g, orange1.1g016015m.g, orange1.1g016021m.g, orange1.1g016038m.g, orange1.1g016050m.g, orange1.1g016069m.g, orange1.1g016070m.g, orange1.1g016074m.g, orange1.1g016091m.g, orange1.1g016094m.g, orange1.1g016098m.g, orange1.1g016103m.g, orange1.1g016105m.g, orange1.1g016106m.g, orange1.1g016108m.g, orange1.1g016117m.g, orange1.1g016125m.g, orange1.1g016134m.g, orange1.1g016145m.g, orange1.1g016175m.g, orange1.1g016183m.g,
orange1.1g016187m.g, orange1.1g016221m.g, orange1.1g016230m.g, orange1.1g016232m.g, orange1.1g016237m.g, orange1.1g016256m.g, orange1.1g016270m.g, orange1.1g016280m.g, orange1.1g016281m.g, orange1.1g016283m.g, orange1.1g016288m.g, orange1.1g016291m.g, orange1.1g016305m.g, orange1.1g016322m.g, orange1.1g016334m.g, orange1.1g016347m.g, orange1.1g016349m.g, orange1.1g016353m.g, orange1.1g016370m.g, orange1.1g016377m.g, orange1.1g016380m.g, orange1.1g016410m.g, orange1.1g016411m.g, orange1.1g016414m.g, orange1.1g016422m.g,
orange1.1g016426m.g, orange1.1g016453m.g, orange1.1g016458m.g, orange1.1g016461m.g, orange1.1g016463m.g, orange1.1g016512m.g, orange1.1g016521m.g, orange1.1g016527m.g, orange1.1g016542m.g, orange1.1g016543m.g, orange1.1g016548m.g, orange1.1g016560m.g, orange1.1g016576m.g, orange1.1g016585m.g, orange1.1g016587m.g, orange1.1g016589m.g, orange1.1g016597m.g, orange1.1g016608m.g, orange1.1g016609m.g, orange1.1g016631m.g, orange1.1g016635m.g, orange1.1g016643m.g, orange1.1g016651m.g, orange1.1g016655m.g, orange1.1g016666m.g,
orange1.1g016677m.g, orange1.1g016692m.g, orange1.1g016706m.g, orange1.1g016733m.g, orange1.1g016751m.g, orange1.1g016767m.g, orange1.1g016776m.g, orange1.1g016781m.g, orange1.1g016792m.g, orange1.1g016803m.g, orange1.1g016811m.g, orange1.1g016815m.g, orange1.1g016836m.g, orange1.1g016852m.g, orange1.1g016857m.g, orange1.1g016858m.g, orange1.1g016862m.g, orange1.1g016893m.g, orange1.1g016912m.g, orange1.1g016927m.g, orange1.1g016948m.g, orange1.1g016950m.g, orange1.1g016966m.g, orange1.1g016967m.g, orange1.1g016976m.g
